AGORA2 Bordetella hinzii F582: Pyrimidine catabolism
Organism: Bordetella hinzii F582
13 reactions and 8 genes.

1. Cytosine Deaminase, EC 3.5.4.1
   cytosine + H2O + H+ => Ammonium + uracil  (cytosol)
   Genes: Bordetella_hinzii_F582__.RAST.CDS.4564

2. Dihydropyrimidinase (5, 6-Dihydrouracil), EC 3.5.2.2
   5,6-dihydrouracil + H2O => N-carbamoyl-beta-alaninate + H+  (cytosol)
   Genes: Bordetella_hinzii_F582__.RAST.CDS.2370

3. B-Ureidopropionase, EC 3.5.1.6
   N-carbamoyl-beta-alaninate + H2O + 2 H+ => beta-alanine + CO2 + Ammonium  (cytosol)
   Genes: Bordetella_hinzii_F582__.RAST.CDS.2425 or Bordetella_hinzii_F582__.RAST.CDS.2274

4. Dihydropyrimidinase (Dihydrothymine), EC 3.5.2.2
   5,6-dihydrothymine + H2O => 3-Ureidoisobutyrate + H+  (cytosol)
   Genes: Bordetella_hinzii_F582__.RAST.CDS.2370

5. Beta-Ureidopropionase (D-3-Amino-Isobutanoate Forming)
   3-Ureidoisobutyrate + H2O + 2 H+ => D-3-Amino-isobutanoate + CO2 + Ammonium  (cytosol)
   Genes: Bordetella_hinzii_F582__.RAST.CDS.2425 or Bordetella_hinzii_F582__.RAST.CDS.2274

6. DUTP Diphosphatase, EC 3.6.1.-, 3.6.1.23, 3.6.1.9
   dUTP + H2O => dUMP + H+ + Diphosphate  (cytosol)
   Genes: Bordetella_hinzii_F582__.RAST.CDS.1876

7. 5-Nucleotidase (dUMP), EC 3.1.3.5, 3.1.3.89
   dUMP + H2O => Deoxyuridine + phosphate  (cytosol)
   Genes: Bordetella_hinzii_F582__.RAST.CDS.3848 or Bordetella_hinzii_F582__.RAST.CDS.2151

8. 5-Methylcytosine aminohydrolase, EC 3.5.4.1
   5-Methylcytosine + H2O + H+ => Ammonium + Thymine  (cytosol)
   Genes: Bordetella_hinzii_F582__.RAST.CDS.4564

9. Thymidine Phosphorylase, EC 2.4.2.2, 2.4.2.4
   phosphate + Thymidine <=> 2-Deoxy-D-ribose 1-phosphate + Thymine  (cytosol)
   Genes: Bordetella_hinzii_F582__.RAST.CDS.4017

10. 5-Nucleotidase (UMP), EC 3.1.3.5
   H2O + UMP => phosphate + Uridine  (cytosol)
   Genes: Bordetella_hinzii_F582__.RAST.CDS.3848

11. 5-Nucleotidase (dCMP), EC 3.1.3.5, 3.1.3.89
   dCMP + H2O => Deoxycytidine + phosphate  (cytosol)
   Genes: Bordetella_hinzii_F582__.RAST.CDS.3848

12. 5-Nucleotidase (CMP), EC 3.1.3.5, 3.1.3.91
   CMP + H2O => Cytidine + phosphate  (cytosol)
   Genes: Bordetella_hinzii_F582__.RAST.CDS.3848

13. 5-Nucleotidase (dTMP), EC 3.1.3.35, 3.1.3.5, 3.1.3.89
   dTMP + H2O => phosphate + Thymidine  (cytosol)
   Genes: Bordetella_hinzii_F582__.RAST.CDS.3848